Glycine biosynthesis in Streptomyces triticiradicis

Class: Amino-acid biosynthesis. Proteins placed by automatic annotation (unreviewed entries).

Sub-pathway: glycine from L-serine
Step 1 of 1: glycine hydroxymethyltransferase (EC 2.1.2.1). Genes: glyA (F8144_26590, A0A7J5DAS2), glyA (F8144_28070, A0A7J5DC45), glyA (F8144_11305, A0A7J5DIZ4)
  (6R)-5,10-methylene-5,6,7,8-tetrahydrofolate + glycine + H2O = (6S)-5,6,7,8-tetrahydrofolate + L-serine [RHEA:15481]
